# Peroxisome - Minisyncoccus archaeiphilus
KEGG pathway marw04146
Organism: Minisyncoccus archaeiphilus (Prokaryotes > Bacteria > Bacteria incertae sedis > Minisyncoccus)
Derived from the reference map by orthology, which does not show that the pathway is active here.
Only part of this genome's gene assignments is listed here.
Class: Cellular Processes > Transport and catabolism

[Genes]
- MNSC_12360: long-chain-fatty-acid---CoA ligase [K01897; EC 6.2.1.3]
